Peptidoglycan recycling in Meridianimarinicoccus aquatilis

Class: Cell wall biogenesis. Proteins placed by automatic annotation (unreviewed entries).

Member: anhydro-N-acetylmuramic acid kinase (EC 2.7.1.170). Genes: anmK (E2L05_09965, A0A4R6AV07)
  1,6-anhydro-N-acetyl-beta-muramate + ATP + H2O = N-acetyl-D-muramate 6-phosphate + ADP + H(+) [RHEA:24952]
